Organism: Mesorhizobium loti. Proteins placed by automatic annotation (unreviewed entries).

Sub-pathway: (S)-tetrahydrodipicolinate from L-aspartate
Step 1 of 4: aspartate kinase (EC 2.7.2.4). Genes: AU467_04475 (A0A101KR32), C8D77_10141 (A0A8E2WIT4)
  L-aspartate + ATP = 4-phospho-L-aspartate + ADP [RHEA:23776]
Step 2 of 4: aspartate-semialdehyde dehydrogenase (EC 1.2.1.11). Genes: asd (AU467_07725, A0A101KN10), asd (C8D77_103134, A0A8E2WF11)
  L-aspartate 4-semialdehyde + phosphate + NADP(+) = 4-phospho-L-aspartate + NADPH + H(+) [RHEA:24284]
Step 3 of 4: 4-hydroxy-tetrahydrodipicolinate synthase (EC 4.3.3.7). Genes: dapA (C8D77_10547, A0A8E2WD68), dapA (C8D77_102661, A0A8E3B670)
  L-aspartate 4-semialdehyde + pyruvate = (2S,4S)-4-hydroxy-2,3,4,5-tetrahydrodipicolinate + H2O + H(+) [RHEA:34171]
Step 4 of 4: 4-hydroxy-tetrahydrodipicolinate reductase (EC 1.17.1.8). Genes: dapB (AU467_31075, A0A101KP31), dapB (C8D77_105380, A0A8E2WDS8), dapB (C8D77_102810, A0A8E2WF04)
  (S)-2,3,4,5-tetrahydrodipicolinate + NAD(+) + H2O = (2S,4S)-4-hydroxy-2,3,4,5-tetrahydrodipicolinate + NADH + H(+) [RHEA:35323]
  (S)-2,3,4,5-tetrahydrodipicolinate + NADP(+) + H2O = (2S,4S)-4-hydroxy-2,3,4,5-tetrahydrodipicolinate + NADPH + H(+) [RHEA:35331]

Sub-pathway: LL-2,6-diaminopimelate from (S)-tetrahydrodipicolinate (succinylase route)
Step 1 of 3: 2,3,4,5-tetrahydropyridine-2,6-dicarboxylate N-succinyltransferase (EC 2.3.1.117). Genes: dapD (AU467_21400, A0A101KT16), dapD (C8D77_105250, A0A8E2WE52)
  (S)-2,3,4,5-tetrahydrodipicolinate + succinyl-CoA + H2O = (S)-2-succinylamino-6-oxoheptanedioate + CoA [RHEA:17325]
Step 3 of 3: succinyl-diaminopimelate desuccinylase (EC 3.5.1.18). Genes: dapE (C8D77_105245, A0A8E2WDJ8)
  N-succinyl-(2S,6S)-2,6-diaminopimelate + H2O = (2S,6S)-2,6-diaminopimelate + succinate [RHEA:22608]

Sub-pathway: DL-2,6-diaminopimelate from LL-2,6-diaminopimelate
Step 1 of 1: diaminopimelate epimerase (EC 5.1.1.7). Genes: dapF (AU467_07935, A0A124GFJ1), dapF (C8D77_103185, A0A8E2WCK4)
  (2S,6S)-2,6-diaminopimelate = meso-2,6-diaminopimelate [RHEA:15393]

Sub-pathway: L-lysine from DL-2,6-diaminopimelate
Step 1 of 1: diaminopimelate decarboxylase (EC 4.1.1.20). Genes: lysA (C8D77_11893, A0A8E3B255)
  meso-2,6-diaminopimelate + H(+) = L-lysine + CO2 [RHEA:15101]

Pathway: L-lysine biosynthesis via DAP pathway (amino-acid biosynthesis) in Mesorhizobium loti.
